# RNA processing > RNA modification > mRNA methylation > adenosine N6-methylation > adenosine N6-methyltransferase complex > regulatory component FIP37

Organism: Glycine max
Source: MapMan bin assignment (PLAZA 5.0)

Genes assigned to this bin (4):
LOC100776997 LOC100796750 LOC100800842 LOC100805415

Identifier: 16.5.8.1.1.3
Parent bin: RNA processing > RNA modification > mRNA methylation > adenosine N6-methylation > adenosine N6-methyltransferase complex
